EMBL GEMs Nesterenkonia alba DSM 19423: Anaplerotic Reactions
Organism: Nesterenkonia alba DSM 19423
6 reactions and 7 genes.
The model file names no subsystems; reactions are grouped by the subsystem or pathway that their identifiers have in BiGG, VMH, KEGG or MetaCyc, so a group may be only a fragment of its pathway.

1. Isocitrate lyase, EC 4.1.3.1
   Isocitrate => Glyoxylate + Succinate  (cytosol)
   Genes: WP_022871916.1

2. Malate synthase, EC 2.3.3.9
   Acetyl-CoA + Glyoxylate + H2O => CoA + H+ + L-Malate  (cytosol)
   Genes: WP_022871915.1

3. Inorganic diphosphatase, EC 3.6.1.1
   H2O + Diphosphate => H+ + 2 Phosphate  (cytosol)
   Genes: WP_028464096.1 or WP_033420444.1 or WP_084710118.1

4. Inorganic triphosphatase, EC 3.6.1.25
   H2O + Inorganic triphosphate => H+ + Phosphate + Diphosphate  (cytosol)
   Genes: WP_028464096.1

5. Phosphoenolpyruvate carboxylase, EC 4.1.1.31
   CO2 + H2O + Phosphoenolpyruvate => H+ + Oxaloacetate + Phosphate  (cytosol)
   Genes: WP_022872082.1

6. Phosphoenolpyruvate carboxykinase, EC 4.1.1.49
   ATP + Oxaloacetate => ADP + CO2 + Phosphoenolpyruvate  (cytosol)
   Genes: WP_022871947.1